Pathway: Oxidative phosphorylation - Dietzia timorensis
KEGG pathway dtm00190
Organism: Dietzia timorensis (Prokaryotes > Bacteria > Actinomycetota > Dietzia)
Genes are placed on KEGG's reference pathway by orthology. The organism may not use every step.
Class: Metabolism > Energy metabolism

[Reactions]
  Succinate + Quinone => Fumarate + Hydroquinone. Quinone + Succinate <=> Hydroquinone + Fumarate (R02164, EC 1.3.5.1). Catalysed by succinate dehydrogenase flavoprotein subunit: BJL86_0993; succinate dehydrogenase iron-sulfur subunit: BJL86_0992; succinate dehydrogenase cytochrome b subunit: BJL86_0995; succinate dehydrogenase membrane anchor subunit: BJL86_0994.

[Other genes on the map]
  BJL86_1575: putative NADH dehydrogenase [K03885; EC 1.6.5.9]
  BJL86_3145: putative NADH dehydrogenase [K03885; EC 1.6.5.9]
  BJL86_3305: putative NADH dehydrogenase [K03885; EC 1.6.5.9]
  BJL86_1350: putative menaquinol-cytochrome c reductase iron-sulfur subunit [K03890; EC 7.1.1.8]
  BJL86_1349: Menaquinol-cytochrome c reductase cytochrome b subunit [K03891; EC 7.1.1.8]
  BJL86_1351: putative menaquinol-cytochrome c reductase cytochro me c subunit [K03889; EC 7.1.1.8]
  BJL86_1693: Protoheme IX farnesyltransferase [K02257; EC 2.5.1.141]
  BJL86_1346: putative cytochrome c oxidase polypeptide 4 [K27109; EC 7.1.1.9]
  BJL86_1352: putative cytochrome c oxidase subunit 3 [K02276; EC 7.1.1.9]
  BJL86_1110: Cytochrome c oxidase subunit 1 [K02274; EC 7.1.1.9]
  BJL86_2781: Cytochrome c oxidase subunit 1 [K02274; EC 7.1.1.9]
  BJL86_1345: putative cytochrome c oxidase subunit 2 [K02275; EC 7.1.1.9]
  BJL86_1690: Heme A synthase [K02259; EC 1.17.99.9]
  BJL86_2985: Cytochrome d ubiquinol oxidase subunit 1 [K00425; EC 7.1.1.7]
  BJL86_2986: Cytochrome d ubiquinol oxidase subunit 2 [K00426; EC 7.1.1.7]
  BJL86_1982: ATP synthase subunit alpha [K02111; EC 7.1.2.2, 7.2.2.1]
  BJL86_1980: ATP synthase subunit beta [K02112; EC 7.1.2.2, 7.2.2.1]
  BJL86_1981: ATP synthase gamma chain [K02115]
  BJL86_1983: ATP synthase subunit delta [K02113]
  BJL86_1979: ATP synthase epsilon chain [K02114]
  BJL86_1986: ATP synthase subunit a [K02108]
  BJL86_1984: ATP synthase subunit b [K02109]
  BJL86_1985: ATP synthase subunit c [K02110]
  BJL86_0605: Inorganic pyrophosphatase [K01507; EC 3.6.1.1]
  BJL86_1922: Polyphosphate kinase [K00937; EC 2.7.4.1]
  BJL86_2218: Uncharacterized protein in chlN 3'region [K22468; EC 2.7.4.34]
  BJL86_2819: Uncharacterized protein in chlN 3'region [K22468; EC 2.7.4.34]

[Modules complete in this genome]
  Succinate dehydrogenase, prokaryotes (M00149)
  Cytochrome bc1 complex respiratory unit (M00151)
  Cytochrome c oxidase, prokaryotes (M00155)
  F-type ATPase, prokaryotes and chloroplasts (M00157)
